A KEGG organism pathway
Organism: Campylobacter corcagiensis (Prokaryotes > Bacteria > Campylobacterota > Campylobacter)
Projected from a reference pathway through KEGG orthologs, so not all of it need apply to this organism.

Genes
dnaQ (CCORG_1131): DNA polymerase III, epsilon subunit [K02342; EC 2.7.7.7]
dnaE (CCORG_0358): DNA polymerase III, alpha subunit [K02337; EC 2.7.7.7]
dnaX (CCORG_0246): DNA polymerase III, gamma and tau subunits [K02343; EC 2.7.7.7]
holB (CCORG_1038): DNA polymerase III, delta prime subunit [K02341; EC 2.7.7.7]
holA (CCORG_1058): DNA polymerase III, delta subunit [K02340; EC 2.7.7.7]
dnaN (CCORG_0002): DNA polymerase III, beta subunit [K02338; EC 2.7.7.7]
dnaB (CCORG_1276): replicative DNA helicase [K02314; EC 5.6.2.3]
dnaG (CCORG_1652): DNA primase [K02316; EC 2.7.7.101]
ssb (CCORG_1060): single-stranded DNA binding protein [K03111]
CCORG_1363: single-stranded DNA-binding protein [K03111]
rnhA (CCORG_1654): ribonuclease HI [K03469; EC 3.1.26.4]
rnhB (CCORG_1646): ribonuclease HII [K03470; EC 3.1.26.4]
ligA (CCORG_1036): DNA ligase, NAD-dependent [K01972; EC 6.5.1.2]

Name of this pathway: DNA replication - Campylobacter corcagiensis
KEGG pathway ccor03030
Class: Genetic Information Processing > Replication and repair
